Galactose metabolism in Aquibacillus halophilus

Class: Carbohydrate metabolism. Proteins placed by automatic annotation (unreviewed entries).

Member: galactokinase (EC 2.7.1.6). Genes: galK (GH741_16345, A0A6A8DF30)
  alpha-D-galactose + ATP = alpha-D-galactose 1-phosphate + ADP + H(+) [RHEA:13553]
Member: UDP-glucose--hexose-1-phosphate uridylyltransferase (EC 2.7.7.12). Genes: galT (GH741_16355, A0A6A8DIC8)
  alpha-D-galactose 1-phosphate + UDP-alpha-D-glucose = alpha-D-glucose 1-phosphate + UDP-alpha-D-galactose [RHEA:13989]
Member: UDP-glucose 4-epimerase (EC 5.1.3.2). Genes: galE (GH741_16350, A0A6A8DEU4), galE (GH741_08325, A0A6A8DFY3)
  UDP-alpha-D-glucose = UDP-alpha-D-galactose [RHEA:22168]
